7-cyano-7-deazaguanine biosynthesis in Duganella sacchari

Class: Purine metabolism. Proteins placed by automatic annotation (unreviewed entries).

Member: 6-carboxytetrahydropterin synthase (EC 4.1.2.50). Genes: SAMN05192549_102315 (A0A1M7L2N8)
  7,8-dihydroneopterin 3'-triphosphate + H2O = 6-carboxy-5,6,7,8-tetrahydropterin + triphosphate + acetaldehyde + 2 H(+) [RHEA:27966]
Member: 7-carboxy-7-deazaguanine synthase (EC 4.3.99.3). Genes: queE (SAMN05192549_102316, A0A1M7L2S6)
  6-carboxy-5,6,7,8-tetrahydropterin + H(+) = 7-carboxy-7-carbaguanine + NH4(+) [RHEA:27974]
Member: 7-cyano-7-deazaguanine synthase (EC 6.3.4.20). Genes: queC (SAMN05192549_108174, A0A1M7QWN8)
  7-carboxy-7-carbaguanine + NH4(+) + 2 ATP = 7-cyano-7-carbaguanine + 2 AMP + 2 diphosphate + 2 H(+) [RHEA:27982]
